Gemmobacter-aquarius (paromita98/RECONSTRUCTION-OF-GENOME-SCALE-METABOLIC-MODEL): allopregnanolone biosynthesis
Organism: Paragemmobacter aquarius
9 reactions.

reaction | equation | compartment | EC | gene rule | PMID
Androsterone:NAD+ oxidoreductase | NAD + Androsterone ⇌ H+ + NADH + Androstanedione | cytosol | 1.1.1.213 | - | -
Androsterone:NADP+ oxidoreductase | NADP + Androsterone ⇌ H+ + NADPH + Androstanedione | cytosol | 1.1.1.213 | - | -
3alpha,7alpha-Dihydroxy-5beta-cholestane:NAD+ oxidoreductase (B-specific) | NAD + 5beta-Cholestane-3alpha,7alpha-diol ⇌ H+ + NADH + 7alpha-Hydroxy-5beta-cholestan-3-one | cytosol | 1.1.1.213 | - | -
3alpha,7alpha-Dihydroxy-5beta-cholestane:NADP+ oxidoreductase (B-specific) | NADP + 5beta-Cholestane-3alpha,7alpha-diol ⇌ H+ + NADPH + 7alpha-Hydroxy-5beta-cholestan-3-one | cytosol | 1.1.1.213 | - | -
3alpha,7alpha,12alpha-Trihydroxy-5beta-cholestane:NAD+ oxidoreductase (B-specific) | NAD + 3alpha,7alpha,12alpha-Trihydroxycoprostane ⇌ H+ + NADH + 7alpha,12alpha-Dihydroxy-5beta-cholestan-3-one | cytosol | 1.1.1.213 | - | -
3alpha,7alpha,12alpha-Trihydroxy-5beta-cholestane:NADP+ oxidoreductase (B-specific) | NADP + 3alpha,7alpha,12alpha-Trihydroxycoprostane ⇌ H+ + NADPH + 7alpha,12alpha-Dihydroxy-5beta-cholestan-3-one | cytosol | 1.1.1.213 | - | -
3alpha-hydroxy-5alpha-pregnan-20-one:NADP+ 3-oxidoreductase(A-specific) | H+ + NADPH + 5alpha-Pregnane-3,20-dione ⇌ NADP + 3-alpha-OH DHP | cytosol | 1.1.1.213 | - | -
3alpha,21-dihydroxy-5alpha-pregnan-20-one:NADP+ 3-oxidoreductase(A-specific) | H+ + NADPH + Allopregnane-21-ol-3,20-dione ⇌ NADP + 5-alpha-THDOC | cytosol | 1.1.1.213 | - | -
5alpha-pregnane-3alpha,20alpha-diol:NADP+ oxidoreductase(A-specific) | H+ + NADPH + Allopregnan-20alpha-ol-3-one ⇌ NADP + Allopregnane-3alpha,20alpha-diol | cytosol | 1.1.1.213 | - | -